Organism: Algoriphagus machipongonensis. Proteins placed by automatic annotation (unreviewed entries).

Sub-pathway: (S)-malate from fumarate
Step 1 of 1: fumarate hydratase (EC 4.2.1.2). Genes: fumC (ALPR1_02785, A3HVG0)
  (S)-malate = fumarate + H2O [RHEA:12460]

Sub-pathway: isocitrate from oxaloacetate
Step 1 of 2: citrate synthase (unknown stereospecificity) (EC 2.3.3.16); citrate (Si)-synthase (EC 2.3.3.1). Genes: ALPR1_09073 (A3I1U9)
  oxaloacetate + acetyl-CoA + H2O = citrate + CoA + H(+) [RHEA:16845]
Step 2 of 2: aconitate hydratase (EC 4.2.1.3). Genes: ALPR1_15179 (A3I0I7), ALPR1_08233 (A3I1D1)
  citrate = D-threo-isocitrate [RHEA:10336]

Sub-pathway: succinate from succinyl-CoA (ligase route)
Step 1 of 1: succinate--CoA ligase (ADP-forming) (EC 6.2.1.5); succinate--CoA ligase (GDP-forming) (EC 6.2.1.4). Genes: sucC (ALPR1_10310, A3HRY3), sucD (ALPR1_18328, A3HWP7)
  succinate + ATP + CoA = succinyl-CoA + ADP + phosphate [RHEA:17661]
  GTP + succinate + CoA = succinyl-CoA + GDP + phosphate [RHEA:22120]

Pathway: tricarboxylic acid cycle (carbohydrate metabolism) in Algoriphagus machipongonensis.
